Pathway: Exopolysaccharide biosynthesis - Planctomyces sp. SH-PL62
KEGG pathway plh00543
Organism: Planctomyces sp. SH-PL62 (Prokaryotes > Bacteria > Planctomycetota > Planctomyces)
Genes are placed on KEGG's reference pathway by orthology. The organism may not use every step.
Class: Metabolism > Glycan biosynthesis and metabolism

Genes:
  tagO_1 (VT85_00100): putative undecaprenyl-phosphate N-acetylglucosaminyl 1-phosphate transferase [K02851; EC 2.7.8.33, 2.7.8.35]
  tagO_2 (VT85_02850): putative undecaprenyl-phosphate N-acetylglucosaminyl 1-phosphate transferase [K02851; EC 2.7.8.33, 2.7.8.35]
  patA (VT85_12685): Peptidoglycan O-acetyltransferase [K19294]
  VT85_23230: hypothetical protein [K19294]
  cysE (VT85_21575): Serine acetyltransferase [K00640; EC 2.3.1.30]
